23S rRNA modification in Propionimicrobium PCR01-08-3

Genome GCF_030286045.1 (Actinomycetota); 2 of 12 orthologous groups present.

- RlmN, 23S rRNA A2503 and tRNA A37 adenine C2-methylase RlmN (COG0820; EC 2.1.1.192): QQ658_RS08565 (WP_286024454.1, 382 aa)
  (1) adenosine(2503) in 23S rRNA + 2 reduced [2Fe-2S]-[ferredoxin] + 2 S-adenosyl-L-methionine = 2-methyladenosine(2503) in 23S rRNA + 5'-deoxyadenosine + L-methionine + 2 oxidized [2Fe-2S]-[ferredoxin] + S-adenosyl-L-homocysteine. (2) adenosine(37) in tRNA + 2 reduced [2Fe-2S]-[ferredoxin] + 2 S-adenosyl-L-methionine = 2-methyladenosine(37) in tRNA + 5'-deoxyadenosine + L-methionine + 2 oxidized [2Fe-2S]-[ferredoxin] + S-adenosyl-L-homocysteine
- RluA, 23S rRNA- or tRNA-specific pseudouridine synthase RluA (COG0564; EC 5.4.99.28;EC 5.4.99.29): QQ658_RS08090 (WP_286024365.1, 306 aa), QQ658_RS08855 (WP_286024501.1, 307 aa)
  uridine(32) in tRNA = pseudouridine(32) in tRNA; uridine(746) in 23S rRNA = pseudouridine(746) in 23S rRNA
Not found in this genome: RlmE (COG0293), RlmF (COG3129), RlmH (COG1576), RlmJ (COG2961), RlmK (COG1092), RlmL (COG0116), RlmM (COG2933), RlhA (COG0826), MrnC (COG1939), YhaM (COG3481)
